Ectoine biosynthesis in Moorena bouillonii PNG

Class: Amine and polyamine biosynthesis. Proteins placed by automatic annotation (unreviewed entries).

Sub-pathway: L-ectoine from L-aspartate 4-semialdehyde
Step 1 of 3: diaminobutyrate--2-oxoglutarate transaminase (EC 2.6.1.76). Genes: BJP37_08280 (A0A1U7MZ94)
  L-2,4-diaminobutanoate + 2-oxoglutarate = L-aspartate 4-semialdehyde + L-glutamate [RHEA:11160]
